Organism: Gallus gallus

Inferred computationally, by protein orthology, from the curated human pathway; names of forms and residue numbers follow that pathway's proteins.

Steps (the source gives no order):

Step 1. CYP3A4 binds CYP3A4 inhibitors
CYP3A4 (CYP3A5) [endoplasmic reticulum membrane] + CYP3A4 inhibitors [cytosol] → CYP3A4:CYP3A4 inhibitors [endoplasmic reticulum membrane]
Where:
  CYP3A4 inhibitors = any of R-41400, Tao®, BMY-13754, A-84538, verapamil, cobicistat
  R-41400 = ketoconazole [Guide to Pharmacology:2568]
  Tao® = troleandomycin [Guide to Pharmacology:10209]
  BMY-13754 = nefazodone [Guide to Pharmacology:7247]
  A-84538 = ritonavir [Guide to Pharmacology:8804]
  verapamil = verapamil [Guide to Pharmacology:2406]
  cobicistat = cobicistat [Guide to Pharmacology:7535]
  CYP3A4:CYP3A4 inhibitors = complex of CYP3A4 (CYP3A5), CYP3A4 inhibitors
References, PMID: 23616950, 11422004, 10445380, 25923589, 24900196

Step 2. NQO2:FAD dimer reduces quinones to hydroquinones
RFDHN + quinone → quinol + RFNA
Location: cytosol
Catalysed by: NQO2:FAD dimer, dihydronicotinamide riboside quinone reductase activity (EC 1.10.5.1)
Inhibitors (-): resveratrol | MLT
Where:
  RFDHN = 1-(beta-D-ribofuranosyl)-1,4-dihydronicotinamide
  quinol = hydroquinone
  RFNA = N-ribosylnicotinamide
  NQO2:FAD dimer = complex of 2 NQO2:FAD
  NQO2:FAD = complex of NQO2, FAD(3-)
  MLT = melatonin
References, PMID: 15492766, 15350128, 9367528, 8985016, 23953689, 10945627, 1351198, 16765324, 18254726

Step 3. CYP3A4, CYP2B6 bind ritonavir
CYP3A4 (CYP3A5) [endoplasmic reticulum membrane] + A-84538 [cytosol] → CYP3A4,CYP2B6:ritinovir [endoplasmic reticulum membrane]
Where:
  CYP3A4,CYP2B6:ritinovir = complex of CYP3A4 (CYP3A5), A-84538
References, PMID: 32152082, 18285471, 32171872, 15523003, 32210741, 25923589, 32205870, 32187464

Step 4. BPHL hydrolyses VACV to ACV
VACV + H2O → ACV + L-Val
Location: cytosol
Catalysed by: BPHL [mitochondrial outer membrane], alpha-amino-acid esterase activity (EC 3.1.1.43)
Where:
  VACV = valacyclovir
  ACV = acyclovir
  L-Val = L-valine zwitterion
References, PMID: 18256025, 12732646

Step 5. CBR3 reduces DOX to DOXOL
NADPH + doxorubicin → DOXOL + NADP+
Location: cytosol
Catalysed by: CBR3, carbonyl reductase (NADPH) activity (EC 1.1.1.184)
Where:
  doxorubicin = doxorubicin [Guide to Pharmacology:7069]
  DOXOL = doxorubicinol
References, PMID: 20007405, 2897122, 25446851

Step 6. EPHX1 hydrates BaP4,5O to BaP4,5-DHD
H2O + BaP4,5O → BaP4,5-DHD
Location: cytosol
Catalysed by: EPHX1L [endoplasmic reticulum membrane], cis-stilbene-oxide hydrolase activity (EC 3.3.2.9)
Where:
  BaP4,5O = Benzo[a]pyrene-4,5-oxide
  BaP4,5-DHD = Benzo[a]pyrene-cis-4,5-dihydrodiol
References, PMID: 15535985, 11154734

Step 7. AOC1 deaminates Hist
H2O + Hist + O2 → I4AH + H2O2 + NH3 + H+
Location: extracellular region
Catalysed by: AOC1 dimer:2xCu2+:4xCa2+ [plasma membrane], histamine oxidase activity (EC 1.4.3.22)
Where:
  Hist = histaminium
  I4AH = imidazole-4-acetaldehyde
  AOC1 dimer:2xCu2+:4xCa2+ = complex of 2 Cu2+, 4 Ca2+, 2 AOC1
References, PMID: 19764817

Step 8. ALD3A1 oxidises 4HPCP to CXPA
H2O + 4HPCP + NADP+ → NADPH + H+ + CXPA
Location: cytosol
Catalysed by: ALDH3A2, aldehyde dehydrogenase [NAD(P)+] activity (EC 1.2.1.5)
Activated by: AHR:TCDD:ARNT [nucleoplasm]
Inhibitors (-): AHRR:ARNT [nucleoplasm]
Where:
  4HPCP = 4-hydroperoxycyclophosphamide
  CXPA = Carboxyphosphamide
  AHR:TCDD:ARNT = complex of AHR:TCDD, ARNT, ARNT2
  AHR:TCDD = complex of TCDD, AHR1A
  TCDD = 2,3,7,8-tetrachlorodibenzodioxine
  ARNT, ARNT2 = any of ARNT, ARNT2
  AHRR:ARNT = complex of AHRR, ARNT, ARNT2
References, PMID: 16614850, 24677340

Step 9. MARC1,MARC2 reduce N-hydroxylated compounds
NADH + H+ + NOHA → NAD + L-Arg + H2O
Location: cytosol
Catalysed by: MARC1:Mo-MPT:MARC2:Mo-MPT:CYB5B:CYB5R3 [mitochondrial outer membrane], oxidoreductase activity (EC 1)
Where:
  NOHA = N(omega)-hydroxyarginine
  L-Arg = L-argininium(1+)
  MARC1:Mo-MPT:MARC2:Mo-MPT:CYB5B:CYB5R3 = complex of MARC1:Mo-MPT, CYB5B, MARC2:Mo-MPT, Ghost homologue of MyrG-CYB5R3(2-301)
  MARC1:Mo-MPT = complex of MTARC1(2-337), Mo-MPT
  Mo-MPT = Mo-molybdopterin cofactor
  MARC2:Mo-MPT = complex of MTARC1(36-335), Mo-MPT
References, PMID: 25144769, 24423752, 19053771, 25425164

Step 10. CES1 trimer.CES2 hydrolyse COCN to BEG
COCN + H2O → H+ + MeOH + BEG
Location: endoplasmic reticulum lumen
Catalysed by: CES1 trimer, carboxylic ester hydrolase activity (EC 3.1.1.1)
Where:
  COCN = cocaine
  MeOH = methanol
  BEG = ecgonine benzoate
  CES1 trimer = complex of 3 CES1L1
References, PMID: 12725862, 7980644, 9169443

Step 11. AOC2 deaminates TYR
H2O + O2 + tyramine → 4HPAA + H2O2 + NH3 + H+
Location: extracellular region
Catalysed by: AOC3(1-756) [plasma membrane], primary methylamine oxidase activity (EC 1.4.3.21)
Where:
  4HPAA = (4-hydroxyphenyl)acetaldehyde
References, PMID: 17400359, 19588076

Step 12. AOC3 deaminates BZAM
H2O + BZAM + O2 → BZAL + H2O2 + NH3 + H+
Location: extracellular region
Catalysed by: AOC3 dimer:2xCu2+:4xCa2+ [plasma membrane], primary methylamine oxidase activity (EC 1.4.3.21)
Where:
  BZAM = benzylaminium
  BZAL = benzaldehyde
  AOC3 dimer:2xCu2+:4xCa2+ = complex of 2 Cu2+, AOC3 dimer, 4 Ca2+
  AOC3 dimer = complex of 2 Homologues of AOC3
  Homologues of AOC3 = any of AOC3(1-763)
References, PMID: 9653080, 17400359, 19588076

Step 13. CMBL hydrolyses OM to OLMS
OM + H2O → diketone + OLMS
Location: cytosol
Catalysed by: CMBL, hydrolase activity (EC 3)
Where:
  OM = Olmesartan medoxomil
  OLMS = olmesartan [Guide to Pharmacology:591]
References, PMID: 20177059

Genes (sub-pathways included) (61): ACKR2, ACSS1A, ACSS2, ADH1, ADH6, AHR1A, AHRR, ALDH1A1, ALDH2, ALDH3A2, AOC1, AOC3, ARNT, ARNT2, BPHL, CBR3, CES1L1, CMBL, CYB5B, CYP11A1, CYP19A1, CYP1B1, CYP21A1, CYP26A1, CYP26B1, CYP26C1, CYP2C18, CYP2C18L, CYP2C23b, CYP2D6, CYP2J23, CYP2R1, CYP2U1, CYP2W1, CYP39A1, CYP3A5, CYP46A1, CYP4A22, CYP4F11, CYP4V2, CYP51A1, CYP7A1, CYP7B1, EPHX1L, FDX1, FDXR, FMO3, FXR, HSP90AB1, LOC107050964, MAOA, MTARC1, NCOA2, NQO2, PAOX, PTGES3, PTGS1, RCJMB04_27h20, RXRA, SMOX, TBXAS1

Name of the pathway: Phase I - Functionalization of compounds
Reactome R-GGA-211945; GO: xenobiotic metabolic process (GO:0006805)

Parent pathway: Biological oxidations
Child pathways:
- FMO oxidises nucleophiles
- Amine Oxidase reactions
- Ethanol oxidation
- Aryl hydrocarbon receptor signalling
- COX reactions
- Cytochrome P450 - arranged by substrate type

References, PMID: 16584116, 12369887, 17125408